# LAMB2
Organism: Macaca mulatta

Receptors in cell-cell communication lists:
- DAG1: listed by ConnectomeDB2025; inferred from the human pair; PMID 16709410, 7925941
- ITGA6: listed by ConnectomeDB2025; inferred from the human pair; PMID 16413178, 7721947
- ITGA7: listed by ConnectomeDB2025; inferred from the human pair; PMID 16413178
- ITGB1: listed by ConnectomeDB2025; inferred from the human pair; PMID 16413178
- ITGB4: listed by ConnectomeDB2025; inferred from the human pair; PMID 16413178, 7721947
- RPSA: listed by ConnectomeDB2025; inferred from the human pair; PMID 2970671